A KEGG organism pathway
Organism: Colletotrichum destructivum (Eukaryotes > Fungi > Ascomycetes > Sordariomycetes)
Derived from the reference map by orthology, which does not show that the pathway is active here.

[Interactions and regulation (reference wiring, genes placed by orthology)]
* CDEST_06438 inhibits CDEST_12212 by phosphorylation.

[Genes]
* CDEST_04763 (87941266): glycogen synthase kinase 3 beta [K03083; EC 2.7.11.26]
* CDEST_03406 (87939909): mitogen-activated protein kinase 1/3 [K04371; EC 2.7.11.24]
* CDEST_14560 (87951060): Ras-related C3 botulinum toxin substrate 1 [K04392]
* CDEST_01025 (87937528): cell division control protein 42 [K04393]
* CDEST_05169 (87941672): p38 MAP kinase [K04441; EC 2.7.11.24]
* CDEST_06685 (87943188): Ras homolog gene family, member A [K04513]
* CDEST_06962 (87943465): actin related protein 2/3 complex, subunit 5 [K05754]
* CDEST_14613 (87951113): actin related protein 2/3 complex, subunit 4 [K05755]
* CDEST_07575 (87944078): actin related protein 2/3 complex, subunit 3 [K05756]
* CDEST_03294 (87939797): actin related protein 2/3 complex, subunit 1A/1B [K05757]
* CDEST_02638 (87939141): actin related protein 2/3 complex, subunit 2 [K05758]
* CDEST_00967 (87937470): serine/threonine-protein phosphatase PP1 catalytic subunit [K06269; EC 3.1.3.16]
* CDEST_12169 (87948669): serine/threonine-protein phosphatase PP1 catalytic subunit [K06269; EC 3.1.3.16]
* CDEST_03014 (87939517): 14-3-3 protein epsilon [K06630]
* CDEST_03206 (87939709): 14-3-3 protein epsilon [K06630]
* CDEST_06438 (87942941): MOB kinase activator 1 [K06685]
* CDEST_11055 (87947555): GTPase KRas [K07827]
* CDEST_13969 (87950469): GTPase KRas [K07827]
* CDEST_12212 (87948712): transcriptional enhancer factor [K09448]
* CDEST_12501 (87949001): myosin I [K10356]
* CDEST_13244 (87949744): actin-related protein 2 [K17260]
* CDEST_06646 (87943149): actin-related protein 3 [K18584]

Name of this pathway: Cadherin signaling - Colletotrichum destructivum
KEGG pathway cdet04519
